Fatty acid beta-oxidation in Palleronia salina

Class: Lipid metabolism. Proteins placed by automatic annotation (unreviewed entries).

Member: 3-hydroxyacyl-CoA dehydrogenase (EC 1.1.1.35). Genes: SAMN04488012_10597 (A0A1M6GUX3), SAMN04488012_10862 (A0A1M6IPN6)
  a (3S)-3-hydroxyacyl-CoA + NAD(+) = a 3-oxoacyl-CoA + NADH + H(+) [RHEA:22432]
